Organism: Corynebacterium sphenisci DSM 44792. Proteins placed by automatic annotation (unreviewed entries).

Sub-pathway: (S)-ureidoglycolate from allantoate (aminidohydrolase route)
Step 1 of 1: allantoicase (EC 3.5.3.4). Genes: alc (CSPHI_03730, A0A1L7CX11)
  allantoate + H2O = (S)-ureidoglycolate + urea [RHEA:11016]

Pathway: (S)-allantoin degradation (nitrogen metabolism) in Corynebacterium sphenisci DSM 44792.
